A KEGG organism pathway
Organism: Roseimicrobium sp. ORNL1 (Prokaryotes > Bacteria > Verrucomicrobiota > Roseimicrobium)
The steps and any description are KEGG's general ones. This genome's genes are matched to them by orthology.

Reactions
  Benzoyl phosphate => Benzoate. Benzoyl phosphate + H2O <=> Benzoate + Orthophosphate (R01421, EC 3.6.1.7). Catalysed by acylphosphatase: G5S37_20505.
  Benzonitrile => Benzoate. Benzonitrile + 2 H2O <=> Benzoate + Ammonia (R05591, EC 3.5.5.1). Catalysed by nitrilase: G5S37_06175.
  Benzamide => Benzoate. Benzamide + H2O <=> Benzoate + Ammonia (R05590, EC 3.5.1.4). Catalysed by amidase: G5S37_16375, G5S37_22260, G5S37_15425.

Name of this pathway: Aminobenzoate degradation - Roseimicrobium sp. ORNL1
KEGG pathway roo00627
Class: Metabolism > Xenobiotics biodegradation and metabolism
